Nucleotide excision repair - Stakelama tenebrarum
KEGG pathway spzr03420
Organism: Stakelama tenebrarum (Prokaryotes > Bacteria > Alphaproteobacteria > Stakelama)
Genes are placed on KEGG's reference pathway by orthology. The organism may not use every step.
Class: Genetic Information Processing > Replication and repair

[Genes]
mfd (G5C33_10340): transcription-repair coupling factor [K03723; EC 5.6.2.4]
uvrA (G5C33_05015): excinuclease ABC subunit UvrA [K03701]
uvrB (G5C33_17120): excinuclease ABC subunit UvrB [K03702]
uvrC (G5C33_05160): excinuclease ABC subunit UvrC [K03703]
G5C33_12925: UvrD-helicase domain-containing protein [K03657; EC 5.6.2.4]
polA (G5C33_01890): DNA polymerase I [K02335; EC 2.7.7.7]
ligA (G5C33_17135): NAD-dependent DNA ligase LigA [K01972; EC 6.5.1.2]
